Tetrahydrofolate biosynthesis in Photobacterium chitinilyticum

Class: Cofactor biosynthesis. Proteins placed by automatic annotation (unreviewed entries).

Sub-pathway: 2-amino-4-hydroxy-6-hydroxymethyl-7,8-dihydropteridine diphosphate from 7,8-dihydroneopterin triphosphate
Step 3 of 4: dihydroneopterin aldolase (EC 4.1.2.25); 7,8-dihydroneopterin epimerase (EC 5.1.99.8). Genes: folB (EDI28_18910, A0A444JLP1)
  7,8-dihydroneopterin = 6-hydroxymethyl-7,8-dihydropterin + glycolaldehyde [RHEA:10540]
  7,8-dihydroneopterin = 7,8-dihydromonapterin [RHEA:45328]

Sub-pathway: 7,8-dihydrofolate from 2-amino-4-hydroxy-6-hydroxymethyl-7,8-dihydropteridine diphosphate and 4-aminobenzoate
Step 1 of 2: dihydropteroate synthase (EC 2.5.1.15). Genes: folP (EDI28_18130, A0A444JLY9)
  (7,8-dihydropterin-6-yl)methyl diphosphate + 4-aminobenzoate = 7,8-dihydropteroate + diphosphate [RHEA:19949]
Step 2 of 2: tetrahydrofolate synthase (EC 6.3.2.17); dihydrofolate synthase (EC 6.3.2.12). Genes: EDI28_00890 (A0A3S3QU01)
  (6S)-5,6,7,8-tetrahydrofolyl-(gamma-L-Glu)(n) + L-glutamate + ATP = (6S)-5,6,7,8-tetrahydrofolyl-(gamma-L-Glu)(n+1) + ADP + phosphate + H(+) [RHEA:10580]
  7,8-dihydropteroate + L-glutamate + ATP = 7,8-dihydrofolate + ADP + phosphate + H(+) [RHEA:23584]
  (6R)-5,10-methylenetetrahydrofolyl-(gamma-L-Glu)(n) + L-glutamate + ATP = (6R)-5,10-methylenetetrahydrofolyl-(gamma-L-Glu)(n+1) + ADP + phosphate + H(+) [RHEA:51912]
  10-formyltetrahydrofolyl-(gamma-L-Glu)(n) + L-glutamate + ATP = 10-formyltetrahydrofolyl-(gamma-L-Glu)(n+1) + ADP + phosphate + H(+) [RHEA:51904]

Sub-pathway: 5,6,7,8-tetrahydrofolate from 7,8-dihydrofolate
Step 1 of 1: dihydrofolate reductase (EC 1.5.1.3). Genes: EDI28_19095 (A0A444JLN2)
  (6S)-5,6,7,8-tetrahydrofolate + NADP(+) = 7,8-dihydrofolate + NADPH + H(+) [RHEA:15009]

Not placed at a step:
Other members. Genes: folK (EDI28_19830, A0A444JLG4), folK (EDI28_18905, A0A444JLN5)
